Transport in Corallococcus coralloides DSM 2259
Subsystem of EMBL GEMs Corallococcus coralloides DSM 2259, a genome-scale metabolic model of Corallococcus coralloides DSM 2259. It holds 57 reactions and 49 genes.
The model file names no subsystems; reactions are grouped by the subsystem or pathway that their identifiers have in BiGG, VMH, KEGG or MetaCyc, so a group may be only a fragment of its pathway.

1. 2 Phosphoglycolate transport inout via proton symport (2PGLYCt6)
   H+ [extracellular space] + 2-Phosphoglycolate [extracellular space] <=> 2-Phosphoglycolate [cytosol] + H+ [cytosol]

2. 3  AMP transport inout via proton symport (3AMPt6)
   3'-AMP [extracellular space] + H+ [extracellular space] <=> H+ [cytosol] + 3'-AMP [cytosol]

3. 3  CMP transport in via proton symport (3CMPt6)
   3'-cmp [extracellular space] + H+ [extracellular space] <=> H+ [cytosol] + 3'-cmp [cytosol]

4. Guanosine 3  phsophate transport inout via proton symport (3GMPt6)
   3'-GMP [extracellular space] + H+ [extracellular space] <=> H+ [cytosol] + 3'-GMP [cytosol]

5. 3  UMP transport in via proton symport (3UMPt6)
   3'-UMP [extracellular space] + H+ [extracellular space] <=> H+ [cytosol] + 3'-UMP [cytosol]

6. 5 Methylthio D ribose transport inout via proton symport (5MTRt2)
   5-Methylthio-D-ribose [extracellular space] + H+ [extracellular space] <=> 5-Methylthio-D-ribose [cytosol] + H+ [cytosol]

7. L-alanine transport via ABC system (ALAabc)
   ATP [cytosol] + H2O [cytosol] + L-Alanine [extracellular space] => ADP [cytosol] + L-Alanine [cytosol] + H+ [cytosol] + Phosphate [cytosol]
   Genes: WP_014393956.1 and WP_014400036.1 and WP_014400037.1 and WP_014400038.1 and WP_014400039.1

8. L aspartate reversible transport via proton symport (ASPt2r)
   L-Aspartate [extracellular space] + H+ [extracellular space] <=> L-Aspartate [cytosol] + H+ [cytosol]
   Genes: WP_014398456.1

9. Cadmium transport out via ABC system (CD2abc1), EC 3.6.3.46
   ATP [cytosol] + Cadmium [cytosol] + H2O [cytosol] => ADP [cytosol] + H+ [cytosol] + Phosphate [cytosol] + Cadmium [extracellular space]
   Genes: WP_014399436.1

10. Choline transport via ABC system (CHLabc)
   ATP [cytosol] + H2O [cytosol] + Choline [extracellular space] => ADP [cytosol] + Choline [cytosol] + H+ [cytosol] + Phosphate [cytosol]
   Genes: WP_014393369.1 and WP_014394295.1

11. Choline sulfate transport in via ABC system (CHOLSabc_1)
   ATP [cytosol] + H2O [cytosol] + Choline sulfate [extracellular space] => ADP [cytosol] + H+ [cytosol] + Phosphate [cytosol] + Choline sulfate [cytosol]

12. Citrate transport in via Ni complex (CITt12)
   Citrate [extracellular space] + H+ [extracellular space] + Nickel [extracellular space] => Citrate [cytosol] + H+ [cytosol] + Nickel [cytosol]

13. Cobalt (Co+2) transport via diffusion (extracellular to cytoplasm) (COBALTt5)
   Co2+ [cytosol] <=> Co2+ [extracellular space]
   Genes: WP_014395839.1

14. L-carnitine transport via ABC system (CRNabc)
   ATP [cytosol] + H2O [cytosol] + L-Carnitine [extracellular space] => ADP [cytosol] + L-Carnitine [cytosol] + H+ [cytosol] + Phosphate [cytosol]
   Genes: WP_014393369.1 and WP_014394295.1

15. Copper export via ATPase (Cut1), EC 3.6.3.4
   ATP [cytosol] + Cu2+ [cytosol] + H2O [cytosol] => ADP [cytosol] + H+ [cytosol] + Phosphate [cytosol] + Cu2+ [extracellular space]
   Genes: WP_014393776.1

16. Diacetyl transport out via proton antiport (DACTt3)
   H+ [extracellular space] + Diacetyl [cytosol] => H+ [cytosol] + Diacetyl [extracellular space]

17. Dipeptide transport via ABC system  cgly (DIPEPabc15)
   ATP [cytosol] + H2O [cytosol] + Cys-Gly [extracellular space] => ADP [cytosol] + Cys-Gly [cytosol] + H+ [cytosol] + Phosphate [cytosol]
   Genes: WP_014393859.1 and WP_014394872.1 and WP_014394873.1 and WP_014397663.1

18. Iron (II) transport via ABC system (FE2abc)
   ATP [cytosol] + H2O [cytosol] + Fe2+ [extracellular space] => ADP [cytosol] + Fe2+ [cytosol] + H+ [cytosol] + Phosphate [cytosol]
   Genes: WP_014394224.1 or (WP_014397032.1 and WP_014398024.1)

19. Iron (III) transport via ABC system (FE3abc), EC 3.6.3.30
   ATP [cytosol] + H2O [cytosol] + Fe3+ [extracellular space] => ADP [cytosol] + Fe3+ [cytosol] + H+ [cytosol] + Phosphate [cytosol]
   Genes: WP_014397032.1 and WP_014398024.1

20. D-fructose transport via PEP:Pyr PTS (FRUpts)
   Phosphoenolpyruvate [cytosol] + D-Fructose [extracellular space] => D-Fructose 1-phosphate [cytosol] + Pyruvate [cytosol]
   Genes: WP_014393854.1 or (WP_014393854.1 and WP_014399906.1 and WP_014399907.1)

21. D-fructose transport in via proton symport (periplasm) (FRUt3)
   D-Fructose [periplasm] + H+ [periplasm] => D-Fructose [cytosol] + H+ [cytosol]
   Genes: WP_014396816.1

22. D-glucose transport via ABC system (GLCabc), EC 3.6.3.17
   ATP [cytosol] + H2O [cytosol] + D-Glucose [extracellular space] => ADP [cytosol] + D-Glucose [cytosol] + H+ [cytosol] + Phosphate [cytosol]
   Genes: WP_014392991.1 and WP_014392992.1 and WP_014393024.1

23. D-gluconate transport via proton symport, reversible (GLCNt2r)
   D-Gluconate [extracellular space] + H+ [extracellular space] <=> D-Gluconate [cytosol] + H+ [cytosol]
   Genes: WP_083892349.1

24. L glutamate transport via proton symport  reversible (GLUt2r)
   L-Glutamate [extracellular space] + H+ [extracellular space] <=> L-Glutamate [cytosol] + H+ [cytosol]
   Genes: WP_014393906.1 or WP_014398456.1

25. Na+/glutamate symport (GLUt4)
   L-Glutamate [extracellular space] + Sodium [extracellular space] => L-Glutamate [cytosol] + Sodium [cytosol]
   Genes: WP_014398456.1

26. Glycerol 3 phosphate transport in via proton symport (GLY3Pt2)
   Glycerol 3-phosphate [extracellular space] + H+ [extracellular space] => Glycerol 3-phosphate [cytosol] + H+ [cytosol]
   Genes: WP_014398171.1

27. Glycine betaine transport via ABC system (GLYBabc)
   ATP [cytosol] + H2O [cytosol] + Glycine betaine [extracellular space] => ADP [cytosol] + Glycine betaine [cytosol] + H+ [cytosol] + Phosphate [cytosol]
   Genes: WP_014393369.1 and WP_014394295.1

28. Glycine betaine transport via proton symport, reversible (GLYBt2r)
   Glycine betaine [extracellular space] + H+ [extracellular space] <=> Glycine betaine [cytosol] + H+ [cytosol]

29. Glycerol-3-phosphate : phosphate antiporter (GLYC3Pt6)
   Phosphate [cytosol] + Glycerol 3-phosphate [extracellular space] => Glycerol 3-phosphate [cytosol] + Phosphate [extracellular space]
   Genes: WP_014398171.1

30. Glycerol transport via uniport (facilitated diffusion) (GLYCt1)
   Glycerol [extracellular space] => Glycerol [cytosol]
   Genes: WP_014400071.1

31. Mercury transport (HGt)
   Hg2+ [extracellular space] <=> Hg2+ [cytosol]

32. L-isoleucine transport via ABC system (ILEabc)
   ATP [cytosol] + H2O [cytosol] + L-Isoleucine [extracellular space] => ADP [cytosol] + H+ [cytosol] + L-Isoleucine [cytosol] + Phosphate [cytosol]
   Genes: WP_014393956.1 and WP_014400036.1 and WP_014400037.1 and WP_014400038.1 and WP_014400039.1

33. Inositol transport in via proton symport (INSTt2)
   H+ [extracellular space] + Myo-Inositol [extracellular space] <=> H+ [cytosol] + Myo-Inositol [cytosol]

34. Potassium ABC transporter (Kabc), EC 3.6.3.12
   ATP [cytosol] + H2O [cytosol] + Potassium [extracellular space] => ADP [cytosol] + H+ [cytosol] + Potassium [cytosol] + Phosphate [cytosol]
   Genes: WP_014400641.1 and WP_014400642.1 and WP_014400643.1

35. L-leucine transport via ABC system (LEUabc)
   ATP [cytosol] + H2O [cytosol] + L-Leucine [extracellular space] => ADP [cytosol] + H+ [cytosol] + L-Leucine [cytosol] + Phosphate [cytosol]
   Genes: WP_014393956.1 and WP_014400036.1 and WP_014400037.1 and WP_014400038.1 and WP_014400039.1

36. Maltose transport via ABC system (MALTabc), EC 3.6.3.19
   ATP [cytosol] + H2O [cytosol] + Maltose [extracellular space] => ADP [cytosol] + H+ [cytosol] + Maltose [cytosol] + Phosphate [cytosol]
   Genes: (WP_014392991.1 and WP_014392992.1 and WP_014393024.1) or (WP_014393172.1 and WP_014393174.1 and WP_083892290.1)

37. MALTHPabc
   ATP [cytosol] + H2O [cytosol] + Maltoheptaose [extracellular space] => ADP [cytosol] + H+ [cytosol] + Maltoheptaose [cytosol] + Phosphate [cytosol]
   Genes: WP_014392991.1 and WP_014392992.1 and WP_014393024.1

38. Malate transport via diffusion (periplasm to cytosol) (MALtpp)
   H+ [periplasm] + L-Malate [periplasm] <=> H+ [cytosol] + L-Malate [cytosol]

39. L-methionine transport via ABC system (METabc)
   ATP [cytosol] + H2O [cytosol] + L-Methionine [extracellular space] => ADP [cytosol] + H+ [cytosol] + L-Methionine [cytosol] + Phosphate [cytosol]
   Genes: WP_014398734.1 and WP_014398735.1 and WP_014398736.1

40. Magnesium transport in/out via permease (no H+) (MGt5)
   Magnesium [extracellular space] => Magnesium [cytosol]
   Genes: WP_014395839.1 or WP_014396282.1 or WP_014399237.1 or WP_014400400.1

41. Sodium proton antiporter (H:NA is 2) (NAt3_2)
   Sodium [cytosol] + 2 H+ [extracellular space] => 2 H+ [cytosol] + Sodium [extracellular space]
   Genes: WP_014396903.1

42. Nitrite transport in via proton symport, reversible (NO2t2r)
   H+ [extracellular space] + Nitrite [extracellular space] <=> H+ [cytosol] + Nitrite [cytosol]

43. O-antigen unit (O5) translocase (OAO5t3pp)
   H+ [periplasm] + Undecaprenyl diphosphate galactose-rhamnose-mannose-abequose-acetyl [cytosol] => H+ [cytosol] + Undecaprenyl diphosphate galactose-rhamnose-mannose-abequose-acetyl [periplasm]

44. O-antigen unit (O5) translocase (OAO5t3ex)
   Undecaprenyl diphosphate galactose-rhamnose-mannose-abequose-acetyl [periplasm] => Undecaprenyl diphosphate galactose-rhamnose-mannose-abequose-acetyl [extracellular space]

45. Pdima translocase (PDIMAT)
   Phthiocerol dimycocerosate A (Mtb) [cytosol] => Phthiocerol dimycocerosate A (Mtb) [extracellular space]

46. Phosphate transport via ABC system (PIabc), EC 3.6.3.27
   ATP [cytosol] + H2O [cytosol] + Phosphate [extracellular space] => ADP [cytosol] + H+ [cytosol] + 2 Phosphate [cytosol]
   Genes: WP_014395432.1 or (WP_014395432.1 and WP_014395433.1 and WP_014395434.1 and WP_014395435.1)

47. Inorganic diphosphatase (sodium translocation) (PPANA)
   H2O [cytosol] + Sodium [cytosol] + Diphosphate [cytosol] => H+ [cytosol] + 2 Phosphate [cytosol] + Sodium [extracellular space]
   Genes: WP_014397375.1

48. L-proline transport via ABC system (PROabc)
   ATP [cytosol] + H2O [cytosol] + L-Proline [extracellular space] => ADP [cytosol] + H+ [cytosol] + Phosphate [cytosol] + L-Proline [cytosol]
   Genes: WP_014393369.1 and WP_014394295.1

49. D-ribose transport via ABC system (RIBabc), EC 3.6.3.17
   ATP [cytosol] + H2O [cytosol] + D-Ribose [extracellular space] => ADP [cytosol] + H+ [cytosol] + Phosphate [cytosol] + D-Ribose [cytosol]
   Genes: WP_014392991.1 and WP_014392992.1 and WP_014393024.1

50. Sulfate transport in via proton symport (SO4t2)
   H+ [extracellular space] + Sulfate [extracellular space] => H+ [cytosol] + Sulfate [cytosol]
   Genes: WP_083892085.1

51. Sulfur diffusion (St)
   Sulfur [extracellular space] <=> Sulfur [cytosol]
   Genes: none (spontaneous)

52. Sulfate transport via ABC system (SULabc), EC 3.6.3.25
   ATP [cytosol] + H2O [cytosol] + Sulfate [extracellular space] => ADP [cytosol] + H+ [cytosol] + Phosphate [cytosol] + Sulfate [cytosol]
   Genes: WP_014399234.1

53. Trehalose  transport via ABC system (TREabc)
   ATP [cytosol] + H2O [cytosol] + Trehalose [extracellular space] => ADP [cytosol] + H+ [cytosol] + Phosphate [cytosol] + Trehalose [cytosol]
   Genes: WP_014392991.1 and WP_014392992.1 and WP_014393024.1

54. Thiosulfate transport via ABC system (TSULabc), EC 3.6.3.25
   ATP [cytosol] + H2O [cytosol] + Thiosulfate [extracellular space] => ADP [cytosol] + H+ [cytosol] + Phosphate [cytosol] + Thiosulfate [cytosol]
   Genes: WP_014399234.1

55. L-valine transport via ABC system (VALabc)
   ATP [cytosol] + H2O [cytosol] + L-Valine [extracellular space] => ADP [cytosol] + H+ [cytosol] + Phosphate [cytosol] + L-Valine [cytosol]
   Genes: WP_014393956.1 and WP_014400036.1 and WP_014400037.1 and WP_014400038.1 and WP_014400039.1

56. Butanediol transport inout via proton symport (BTDt6_RR)
   H+ [extracellular space] + R R 2 3 Butanediol [extracellular space] => H+ [cytosol] + R R 2 3 Butanediol [cytosol]

57. R R  butanediol transport (BTDt_RR)
   R R 2 3 Butanediol [cytosol] <=> R R 2 3 Butanediol [extracellular space]